138300.6 (emmamglass/ProbioticsAndWomensHealth): Ascorbate and aldarate metabolism
Organism: Kytococcus schroeteri
3 reactions and 4 genes.
The model file names no subsystems; reactions are grouped by the subsystem or pathway that their identifiers have in BiGG, VMH, KEGG or MetaCyc, so a group may be only a fragment of its pathway.
Identifiers like orz:FNH13_16185 are KEGG genes, often of other species, which seem to stand in for this genome's matching genes.

1. D-Glucuronolactone:NAD+ oxidoreductase (rxn02122_c), EC 1.2.1.3
   Glucurone + 2 H2O + NAD ⇌ D-Glucarate + NADH + 3 H+  (cytosol)
   Genes: orz:FNH13_16185 or kse:Ksed_14840 or kse:Ksed_04370

2. L-Gulono-1,4-Lactone:Oxygen 2-Oxidoreductase (rxn02279_c), EC 1.1.3.8
   L-Gulonolactone + O2 → L-xylo-Hexulonolactone + H2O2  (cytosol)
   Genes: riv:Riv7116_6302

3. rxn00449 (rxn00449_c), EC 1.1.3.8
   L-Ascorbate + H+ ⇌ L-xylo-Hexulonolactone  (cytosol)
   Genes: riv:Riv7116_6302